Biotin metabolism in Providencia rustigianii DSM 4541
Subsystem of AGORA2 Providencia rustigianii DSM 4541, a genome-scale metabolic model of Providencia rustigianii DSM 4541, version 2.01. It holds 17 reactions and 20 genes.
Reactions are grouped by the subsystem they have in other AGORA2 strains.

- L-alanine + H+ + Pimeloyl-CoA <=> 8-Amino-7-oxononanoate + CO2 + CoA in the cytoplasm. 8-amino-7-oxononanoate synthase (EC 2.3.1.47), encoded by 500637.6.peg.2711 or 500637.6.peg.4523. MetaNetX MNXR733.
- 8-Amino-7-oxononanoate + S-Adenosyl-L-methionine <=> S-Adenosyl-4-methylthio-2-oxobutanoate + 7,8-Diaminononanoate in the cytoplasm. adenosylmethionine-8-amino-7-oxononanoate transaminase (EC 2.6.1.62), encoded by 500637.6.peg.2709 or 500637.6.peg.4525. MetaNetX MNXR700.
- ATP + CO2 + 7,8-Diaminononanoate => ADP + Dethiobiotin + 3 H+ + phosphate in the cytoplasm. dethiobiotin synthase (EC 6.3.3.3), encoded by 500637.6.peg.2713 or 500637.6.peg.3216 or 500637.6.peg.3731 or 500637.6.peg.4521. MetaNetX MNXR1455.
- S-Adenosyl-L-methionine + Dethiobiotin + Sulfur => Biotin + 5-Deoxyadenosine + H+ + L-methionine in the cytoplasm. Biotin synthase (EC 2.8.1.6), encoded by 500637.6.peg.2710 or 500637.6.peg.4524. MetaNetX MNXR81823.
- L-alanine + H+ + Pimeloyl-ACP <=> 8-Amino-7-oxononanoate + acyl carrier protein + CO2 in the cytoplasm. 8-amino-7-oxononanoate synthase (pimeloyl-ACP) (EC 2.3.1.47), encoded by 500637.6.peg.2711 or 500637.6.peg.4523.
- Biotinyl-5-AMP + Diphosphate => ATP + Biotin + H+ in the cytoplasm. biotin-[acetyl-CoA-carboxylase] ligase, irreversible (EC 6.2.1.11, 6.3.4.9, 6.3.4.10, 6.3.4.11, 6.3.4.15), encoded by 500637.6.peg.1444 or 500637.6.peg.7131. MetaNetX MNXR934.
- Holocarboxylase (biotin covalent bound to Lys residue of apoC) + ATP + Bicarbonate => ADP + Carboxybiotin-carboxyl-carrier protein + H+ + phosphate in the cytoplasm. biotin-carboxyl-carrier-protein:carbon-dioxide ligase (ADP-forming), encoded by (500637.6.peg.1444 and 500637.6.peg.5476 and 500637.6.peg.5477) or (500637.6.peg.1444 and 500637.6.peg.879 and 500637.6.peg.880) or (500637.6.peg.5476 and 500637.6.peg.5477 and 500637.6.peg.7131) or (500637.6.peg.7131 and 500637.6.peg.879 and 500637.6.peg.880).
- S-Adenosyl-L-methionine + Malonyl-CoA => S-Adenosyl-L-homocysteine + Malonyl-CoA methyl ester in the cytoplasm. Malonyl-CoA methyltransferase BioC (EC 2.1.1.197), no gene assigned.
- H+ + Malonyl-[acyl-carrier protein] + Malonyl-CoA methyl ester => 3-ketoglutaryl-ACP methyl ester + CO2 + CoA in the cytoplasm. Malonyl-CoA condensation catalyzed by FabH, encoded by 500637.6.peg.2712 or 500637.6.peg.4522.
- 3-ketoglutaryl-ACP methyl ester + H+ + NADPH => 3-hydroxyglutaryl-ACP methyl ester + NADP+ in the cytoplasm. 3-ketoacyl-ACP-reductase (FabG), encoded by 500637.6.peg.2712 or 500637.6.peg.4522.
- 3-hydroxyglutaryl-ACP methyl ester => Enoylglutaryl-ACP methyl ester + H2O in the cytoplasm. 3-hydroxyacyl-ACP-dehydratase (FabZ), encoded by 500637.6.peg.2712 or 500637.6.peg.4522.
- Enoylglutaryl-ACP methyl ester + H+ + NADPH => Glutaryl-ACP methyl ester + NADP+ in the cytoplasm. Enoyl-ACP-reductase (FabI), encoded by 500637.6.peg.2712 or 500637.6.peg.4522.
- Glutaryl-ACP methyl ester + H+ + Malonyl-[acyl-carrier protein] => 3-ketopimeloyl-ACP methyl ester + acyl carrier protein + CO2 in the cytoplasm. Glutaryl-ACP condensation catalyzed by FabB or FabF, encoded by 500637.6.peg.2712 or 500637.6.peg.4522.
- 3-ketopimeloyl-ACP methyl ester + H+ + NADPH => 3-hydroxypimeloyl-ACP methyl ester + NADP+ in the cytoplasm. 3-ketoacyl-ACP-reductase (FabG), encoded by 500637.6.peg.2712 or 500637.6.peg.4522.
- 3-hydroxypimeloyl-ACP methyl ester => Enoylpimeloyl-ACP methyl ester + H2O in the cytoplasm. 3-hydroxyacyl-ACP-dehydratase (FabZ), encoded by 500637.6.peg.2712 or 500637.6.peg.4522.
- Enoylpimeloyl-ACP methyl ester + H+ + NADPH => NADP+ + Pimeloyl-ACP methyl ester in the cytoplasm. Enoyl-ACP-reductase (FabI), encoded by 500637.6.peg.2712 or 500637.6.peg.4522.
- H2O + Pimeloyl-ACP methyl ester => H+ + methanol + Pimeloyl-ACP in the cytoplasm. Cleavage of ester from pimeloyl-ACP methyl ester (BioH) (EC 3.1.1.85), encoded by 500637.6.peg.1270 or 500637.6.peg.5088.